A KEGG organism pathway
Organism: Paraurantiacibacter namhicola (Prokaryotes > Bacteria > Alphaproteobacteria > Paraurantiacibacter)
Genes are placed on KEGG's reference pathway by orthology. The organism may not use every step.

## Reactions
- 1-Hydroxymethylnaphthalene => 1-Naphthaldehyde. 1-Hydroxymethylnaphthalene + NAD+ <=> 1-Naphthaldehyde + NADH + H+ (R06917, EC 1.1.1.1). Catalysed by S-(hydroxymethyl)glutathione dehydrogenase / alcohol dehydrogenase: flhA (A6F65_00758).
- (2-Naphthyl)methanol => 2-Naphthaldehyde. (2-Naphthyl)methanol + NAD+ <=> 2-Naphthaldehyde + NADH + H+ (R06927, EC 1.1.1.1). Catalysed by S-(hydroxymethyl)glutathione dehydrogenase / alcohol dehydrogenase: flhA.

The pathway described above: Naphthalene degradation - Paraurantiacibacter namhicola
KEGG pathway anh00626
Class: Metabolism > Xenobiotics biodegradation and metabolism
